DTDP-L-rhamnose biosynthesis in Roseovarius tolerans

Class: Carbohydrate biosynthesis. Proteins placed by automatic annotation (unreviewed entries).

Member: dTDP-4-dehydrorhamnose 3,5-epimerase (EC 5.1.3.13). Genes: rfbC (ROTO_08560, A0A0L6CXS5)
  dTDP-4-dehydro-6-deoxy-alpha-D-glucose = dTDP-4-dehydro-beta-L-rhamnose [RHEA:16969]
Member: dTDP-4-dehydrorhamnose reductase (EC 1.1.1.133). Genes: rfbD (ROTO_08580, A0A0L6CXW1)
  dTDP-beta-L-rhamnose + NADP(+) = dTDP-4-dehydro-beta-L-rhamnose + NADPH + H(+) [RHEA:21796]
